Organism: Chryseobacterium indologenes. Proteins placed by automatic annotation (unreviewed entries).

Sub-pathway: N(2)-acetyl-L-ornithine from L-glutamate
Step 3 of 4: N-acetyl-gamma-glutamyl-phosphate reductase (EC 1.2.1.38). Genes: argC (AOB46_05905, A0A0N0IXM8)
  N-acetyl-L-glutamate 5-semialdehyde + phosphate + NADP(+) = N-acetyl-L-glutamyl 5-phosphate + NADPH + H(+) [RHEA:21588]

Sub-pathway: carbamoyl phosphate from bicarbonate
Step 1 of 1: carbamoyl-phosphate synthase (glutamine-hydrolyzing) (EC 6.3.5.5). Genes: carA (AOB46_05945, A0A0N1KT67)
  hydrogencarbonate + L-glutamine + 2 ATP + H2O = carbamoyl phosphate + L-glutamate + 2 ADP + phosphate + 2 H(+) [RHEA:18633]
  L-glutamine + H2O = L-glutamate + NH4(+) [RHEA:15889]
Step 1 of 1: carbamoyl-phosphate synthase (glutamine-hydrolyzing) (EC 6.3.5.5); carbamoyl-phosphate synthase (ammonia) (EC 6.3.4.16). Genes: carB (AOB46_05955, A0A0N0IXM6)
  hydrogencarbonate + L-glutamine + 2 ATP + H2O = carbamoyl phosphate + L-glutamate + 2 ADP + phosphate + 2 H(+) [RHEA:18633]
  hydrogencarbonate + NH4(+) + 2 ATP = carbamoyl phosphate + 2 ADP + phosphate + 2 H(+) [RHEA:18029]

Sub-pathway: L-arginine from L-ornithine and carbamoyl phosphate
Step 3 of 3: argininosuccinate lyase (EC 4.3.2.1). Genes: argH (AOB46_05930, A0A0N0ZVY8)
  2-(N(omega)-L-arginino)succinate = fumarate + L-arginine [RHEA:24020]

Not placed at a step:
Member: N-succinylornithine carbamoyltransferase (EC 2.1.3.11). Genes: argF' (AOB46_05915, A0A0N0IXP8)
  N(2)-succinyl-L-ornithine + carbamoyl phosphate = N(2)-succinyl-L-citrulline + phosphate + H(+) [RHEA:25884]
Other members. Genes: AOB46_05900 (A0A0N0IXP5)

Pathway: L-arginine biosynthesis (amino-acid biosynthesis) in Chryseobacterium indologenes.
